A KEGG organism pathway
Organism: Maribacter cobaltidurans (Prokaryotes > Bacteria > Bacteroidota > Maribacter)
The steps and any description are KEGG's general ones. This genome's genes are matched to them by orthology.

## Genes
* mfd (CJ263_05930): transcription-repair coupling factor [K03723; EC 5.6.2.4]
* CJ263_20555: excinuclease ABC subunit A [K03701]
* CJ263_00170: excinuclease ABC subunit A [K03701]
* CJ263_01995: excinuclease ABC subunit B [K03702]
* CJ263_09425: excinuclease ABC subunit C [K03703]
* CJ263_20620: ATP-dependent DNA helicase [K03657; EC 5.6.2.4]
* CJ263_04330: DNA polymerase I [K02335; EC 2.7.7.7]
* CJ263_18035: DNA ligase (NAD(+)) LigA [K01972; EC 6.5.1.2]

Name of this pathway: Nucleotide excision repair - Maribacter cobaltidurans
KEGG pathway marb03420
Class: Genetic Information Processing > Replication and repair
